Purine metabolism - Tropheryma whipplei Twist
KEGG pathway twh00230
Organism: Tropheryma whipplei Twist (Prokaryotes > Bacteria > Actinomycetota > Tropheryma)
The steps and any description are KEGG's general ones. This genome's genes are matched to them by orthology.
Class: Metabolism > Nucleotide metabolism

[Guanine ribonucleotide biosynthesis, IMP => GDP,GTP (module M00050, complete in this genome)]
1) IMP => Xanthosine 5'-phosphate. IMP + NAD+ + H2O <=> Xanthosine 5'-phosphate + NADH + H+ (R01130, EC 1.1.1.205). Catalysed by IMP dehydrogenase: guaB1 (TWT_075), guaB2 (TWT_076).
2) Xanthosine 5'-phosphate => GMP. ATP + Xanthosine 5'-phosphate + Ammonia <=> AMP + Diphosphate + GMP (R01230, EC 6.3.5.2). Catalysed by GMP synthase (glutamine-hydrolysing): guaA (TWT_079). Alternatively: ATP + Xanthosine 5'-phosphate + L-Glutamine + H2O <=> AMP + Diphosphate + GMP + L-Glutamate (R01231, EC 6.3.5.2). Catalysed by GMP synthase (glutamine-hydrolysing): guaA.
3) GMP <=> GDP. ATP + GMP <=> ADP + GDP (R00332, EC 2.7.4.8). Catalysed by guanylate kinase: gmk (TWT_363).
4) GDP <=> GTP. ATP + GDP <=> ADP + GTP (R00330, EC 2.7.4.6). Catalysed by nucleoside-diphosphate kinase: ndkA (TWT_475).

[Adenine ribonucleotide biosynthesis, IMP => ADP,ATP (module M00049, complete in this genome)]
1) IMP => N6-(1,2-Dicarboxyethyl)-AMP. GTP + IMP + L-Aspartate <=> GDP + Orthophosphate + N6-(1,2-Dicarboxyethyl)-AMP (R01135, EC 6.3.4.4). Catalysed by adenylosuccinate synthase: purA (TWT_792).
2) N6-(1,2-Dicarboxyethyl)-AMP => AMP. N6-(1,2-Dicarboxyethyl)-AMP <=> Fumarate + AMP (R01083, EC 4.3.2.2). Catalysed by adenylosuccinate lyase: purB (TWT_791).
3) AMP <=> ADP. ATP + AMP <=> 2 ADP (R00127, EC 2.7.4.3). Catalysed by adenylate kinase: adk (TWT_534).
4) ADP <=> ATP. ATP + NDP <=> ADP + Nucleoside triphosphate (R00331, EC 2.7.4.6). Catalysed by nucleoside-diphosphate kinase: ndkA.

[Deoxyribonucleotide biosynthesis, ADP/GDP/CDP/UDP => dATP/dGTP/dCTP/dUTP (module M00053, complete in this genome)]
1) ADP => dADP. dADP + Thioredoxin disulfide + H2O <=> Thioredoxin + ADP (R02017, EC 1.17.4.1). Catalysed by ribonucleoside-diphosphate reductase alpha chain: nrdA (TWT_683); ribonucleoside-diphosphate reductase beta chain: nrdB (TWT_682).
2) dADP <=> dATP. ATP + dADP <=> ADP + dATP (R01137, EC 2.7.4.6). Catalysed by nucleoside-diphosphate kinase: ndkA.
3) New starting compound: GDP => dGDP. dGDP + Thioredoxin disulfide + H2O <=> GDP + Thioredoxin (R02019, EC 1.17.4.1). Catalysed by ribonucleoside-diphosphate reductase alpha chain: nrdA; ribonucleoside-diphosphate reductase beta chain: nrdB.
4) dGDP <=> dGTP. ATP + dGDP <=> ADP + dGTP (R01857, EC 2.7.4.6). Catalysed by nucleoside-diphosphate kinase: ndkA.
5) New starting compound: CDP => dCDP. dCDP + Thioredoxin disulfide + H2O <=> Thioredoxin + CDP (R02024, EC 1.17.4.1). Catalysed by ribonucleoside-diphosphate reductase alpha chain: nrdA; ribonucleoside-diphosphate reductase beta chain: nrdB.
6) dCDP => dCTP. ATP + dCDP <=> ADP + dCTP (R02326, EC 2.7.4.6). Catalysed by nucleoside-diphosphate kinase: ndkA.
7) New starting compound: UDP => dUDP. dUDP + Thioredoxin disulfide + H2O <=> Thioredoxin + UDP (R02018, EC 1.17.4.1). Catalysed by ribonucleoside-diphosphate reductase alpha chain: nrdA; ribonucleoside-diphosphate reductase beta chain: nrdB.
8) dUDP => dUTP. ATP + dUDP <=> ADP + dUTP (R02331, EC 2.7.4.6). Catalysed by nucleoside-diphosphate kinase: ndkA.

[De novo purine biosynthesis, PRPP + glutamine => IMP (module M00048, partly present)]
1) 5-Phospho-alpha-D-ribose 1-diphosphate + L-Glutamine => 5-Phosphoribosylamine. 5-Phosphoribosylamine + Diphosphate + L-Glutamate <=> L-Glutamine + 5-Phospho-alpha-D-ribose 1-diphosphate + H2O (R01072, EC 2.4.2.14). Catalysed by amidophosphoribosyltransferase: purF (TWT_723).
2) 5-Phosphoribosylamine => 5'-Phosphoribosylglycinamide. ATP + 5-Phosphoribosylamine + Glycine <=> ADP + Orthophosphate + 5'-Phosphoribosylglycinamide (R04144, EC 6.3.4.13). Catalysed by phosphoribosylamine---glycine ligase: purD (TWT_725).
3) 5'-Phosphoribosylglycinamide => 5'-Phosphoribosyl-N-formylglycinamide. 10-Formyltetrahydrofolate + 5'-Phosphoribosylglycinamide <=> Tetrahydrofolate + 5'-Phosphoribosyl-N-formylglycinamide (R04325, EC 2.1.2.2). Catalysed by phosphoribosylglycinamide formyltransferase 1: purN (TWT_083).
4) 5'-Phosphoribosyl-N-formylglycinamide => 2-(Formamido)-N1-(5'-phosphoribosyl)acetamidine. ATP + 5'-Phosphoribosyl-N-formylglycinamide + L-Glutamine + H2O <=> ADP + Orthophosphate + 2-(Formamido)-N1-(5'-phosphoribosyl)acetamidine + L-Glutamate (R04463, EC 6.3.5.3). Catalysed by phosphoribosylformylglycinamidine synthase subunit PurS: TWT_796; phosphoribosylformylglycinamidine synthase subunit PurQ / glutaminase: purQ (TWT_795); phosphoribosylformylglycinamidine synthase subunit PurL: purL (TWT_794).
5) 2-(Formamido)-N1-(5'-phosphoribosyl)acetamidine => Aminoimidazole ribotide. ATP + 2-(Formamido)-N1-(5'-phosphoribosyl)acetamidine <=> ADP + Orthophosphate + Aminoimidazole ribotide (R04208, EC 6.3.3.1). Catalysed by phosphoribosylformylglycinamidine cyclo-ligase: purM (TWT_724).
6) Aminoimidazole ribotide => 5-Carboxyamino-1-(5-phospho-D-ribosyl)imidazole. ATP + Aminoimidazole ribotide + HCO3- <=> ADP + Orthophosphate + 5-Carboxyamino-1-(5-phospho-D-ribosyl)imidazole (R07404, EC 6.3.4.18). Catalysed by 5-(carboxyamino)imidazole ribonucleotide synthase: purK (TWT_026).
7) 5-Carboxyamino-1-(5-phospho-D-ribosyl)imidazole <=> 1-(5-Phospho-D-ribosyl)-5-amino-4-imidazolecarboxylate (R07405, EC 5.4.99.18). Catalysed by 5-(carboxyamino)imidazole ribonucleotide mutase: purE (TWT_027).
8) 1-(5-Phospho-D-ribosyl)-5-amino-4-imidazolecarboxylate <=> 1-(5'-Phosphoribosyl)-5-amino-4-(N-succinocarboxamide)-imidazole. Reaction R04591. No gene is listed for this step.
9) 1-(5'-Phosphoribosyl)-5-amino-4-(N-succinocarboxamide)-imidazole <=> 1-(5'-Phosphoribosyl)-5-amino-4-imidazolecarboxamide. 1-(5'-Phosphoribosyl)-5-amino-4-(N-succinocarboxamide)-imidazole <=> Fumarate + 1-(5'-Phosphoribosyl)-5-amino-4-imidazolecarboxamide (R04559, EC 4.3.2.2). Catalysed by adenylosuccinate lyase: purB.
10) 1-(5'-Phosphoribosyl)-5-amino-4-imidazolecarboxamide => 1-(5'-Phosphoribosyl)-5-formamido-4-imidazolecarboxamide. 10-Formyltetrahydrofolate + 1-(5'-Phosphoribosyl)-5-amino-4-imidazolecarboxamide <=> Tetrahydrofolate + 1-(5'-Phosphoribosyl)-5-formamido-4-imidazolecarboxamide (R04560, EC 2.1.2.3). Catalysed by phosphoribosylaminoimidazolecarboxamide formyltransferase / IMP cyclohydrolase: purH (TWT_084).
11) 1-(5'-Phosphoribosyl)-5-formamido-4-imidazolecarboxamide <=> IMP. IMP + H2O <=> 1-(5'-Phosphoribosyl)-5-formamido-4-imidazolecarboxamide (R01127, EC 3.5.4.10). Catalysed by phosphoribosylaminoimidazolecarboxamide formyltransferase / IMP cyclohydrolase: purH.

[Guanine ribonucleotide degradation, GMP => Urate (module M00959, partly present)]
1) GMP => Guanosine. GMP + H2O <=> Guanosine + Orthophosphate (R01227, EC 3.1.3.5). Catalysed by 5'-nucleotidase: TWT_742.
2) Guanosine <=> Guanine. Guanosine + Orthophosphate <=> Guanine + alpha-D-Ribose 1-phosphate (R02147, EC 2.4.2.1). Catalysed by purine-nucleoside phosphorylase: deoD (TWT_018).
3) Guanine => Xanthine. Reaction R01676. No gene is listed for this step.
4) Xanthine => Urate. Reaction R02103 or R02107. No gene is listed for this step.

[Further reactions]
  IMP => Inosine. IMP + H2O <=> Inosine + Orthophosphate (R01126, EC 3.1.3.5). Catalysed by 5'-nucleotidase: TWT_742.
  AMP => Adenosine. AMP + H2O <=> Adenosine + Orthophosphate (R00183, EC 3.1.3.5). Catalysed by 5'-nucleotidase: TWT_742.
  Inosine <=> Hypoxanthine. Inosine + Orthophosphate <=> Hypoxanthine + alpha-D-Ribose 1-phosphate (R01863, EC 2.4.2.1). Catalysed by purine-nucleoside phosphorylase: deoD.
  D-Ribose 5-phosphate => 5-Phospho-alpha-D-ribose 1-diphosphate. ATP + D-Ribose 5-phosphate <=> AMP + 5-Phospho-alpha-D-ribose 1-diphosphate (R01049, EC 2.7.6.1). Catalysed by ribose-phosphate pyrophosphokinase: prsA (TWT_187).
  Hypoxanthine => IMP. IMP + Diphosphate <=> Hypoxanthine + 5-Phospho-alpha-D-ribose 1-diphosphate (R01132, EC 2.4.2.8). Catalysed by hypoxanthine phosphoribosyltransferase: hpt (TWT_589).
  Adenine <=> Deoxyadenosine. Deoxyadenosine + Orthophosphate <=> Adenine + 2-Deoxy-D-ribose 1-phosphate (R02557, EC 2.4.2.1). Catalysed by purine-nucleoside phosphorylase: deoD.
  dAMP <=> dADP. ATP + dAMP <=> ADP + dADP (R01547, EC 2.7.4.3). Catalysed by adenylate kinase: adk.
  dAMP <=> Deoxyadenosine. dAMP + H2O <=> Deoxyadenosine + Orthophosphate (R02088, EC 3.1.3.5). Catalysed by 5'-nucleotidase: TWT_742.
  Deoxyinosine <=> Hypoxanthine. Deoxyinosine + Orthophosphate <=> Hypoxanthine + 2-Deoxy-D-ribose 1-phosphate (R02748, EC 2.4.2.1). Catalysed by purine-nucleoside phosphorylase: deoD.
  Adenosine <=> Adenine. Adenosine + Orthophosphate <=> Adenine + alpha-D-Ribose 1-phosphate (R01561, EC 2.4.2.1). Catalysed by purine-nucleoside phosphorylase: deoD.
  Xanthine => Xanthosine 5'-phosphate. Xanthosine 5'-phosphate + Diphosphate <=> Xanthine + 5-Phospho-alpha-D-ribose 1-diphosphate (R02142, EC 2.4.2.8). Catalysed by hypoxanthine phosphoribosyltransferase: hpt.
  Xanthosine 5'-phosphate => Xanthosine. Xanthosine 5'-phosphate + H2O <=> Xanthosine + Orthophosphate (R02719, EC 3.1.3.5). Catalysed by 5'-nucleotidase: TWT_742.
  Xanthosine <=> Xanthine. Xanthosine + Orthophosphate <=> Xanthine + alpha-D-Ribose 1-phosphate (R02297, EC 2.4.2.1). Catalysed by purine-nucleoside phosphorylase: deoD.
  ADP => P1,P4-Bis(5'-adenosyl)tetraphosphate. ADP + ATP <=> Orthophosphate + P1,P4-Bis(5'-adenosyl)tetraphosphate (R00126, EC 2.7.7.53). Catalysed by ATP adenylyltransferase: TWT_263.
  Guanine => GMP. GMP + Diphosphate <=> Guanine + 5-Phospho-alpha-D-ribose 1-diphosphate (R01229, EC 2.4.2.8). Catalysed by hypoxanthine phosphoribosyltransferase: hpt.
  dGTP => dGMP. dGTP + H2O <=> dGMP + Diphosphate (R01855, EC 3.6.1.-). Catalysed by XTP/dITP diphosphohydrolase: TWT_621.
  dGMP <=> Deoxyguanosine. dGMP + H2O <=> Deoxyguanosine + Orthophosphate (R01968, EC 3.1.3.5). Catalysed by 5'-nucleotidase: TWT_742.
  dGMP <=> dGDP. ATP + dGMP <=> ADP + dGDP (R02090, EC 2.7.4.8). Catalysed by guanylate kinase: gmk.
  N6-Succino-2-amino-2'-deoxyadenylate => dZMP. N6-Succino-2-amino-2'-deoxyadenylate <=> dZMP + Fumarate (R12851, EC 4.3.2.2). Catalysed by adenylosuccinate lyase: purB.
  dZMP => dZDP. dZMP + ATP <=> dZDP + ADP (R12852, EC 2.7.4.8). Catalysed by guanylate kinase: gmk.
  dZDP => dZTP. dZDP + ATP <=> dZTP + ADP (R12853, EC 2.7.4.6). Catalysed by nucleoside-diphosphate kinase: ndkA.
  Deoxyguanosine <=> Guanine. Deoxyguanosine + Orthophosphate <=> Guanine + 2-Deoxy-D-ribose 1-phosphate (R01969, EC 2.4.2.1). Catalysed by purine-nucleoside phosphorylase: deoD.
  dGTP => Deoxyguanosine. dGTP + H2O <=> Deoxyguanosine + Triphosphate (R01856, EC 3.1.5.1). Catalysed by dGTPase: dgt (TWT_287).
  GTP => Guanosine 3'-diphosphate 5'-triphosphate. ATP + GTP <=> AMP + Guanosine 3'-diphosphate 5'-triphosphate (R00429, EC 2.7.6.5). Catalysed by GTP diphosphokinase / guanosine-3',5'-bis(diphosphate) 3'-diphosphatase: relA (TWT_275).
  Guanosine 3',5'-bis(diphosphate) <=> GDP. Guanosine 3',5'-bis(diphosphate) + H2O <=> GDP + Diphosphate (R00336, EC 3.1.7.2). Catalysed by GTP diphosphokinase / guanosine-3',5'-bis(diphosphate) 3'-diphosphatase: relA.
  IDP <=> ITP. ATP + IDP <=> ADP + ITP (R00722, EC 2.7.4.6). Catalysed by nucleoside-diphosphate kinase: ndkA.
  ITP => IMP. ITP + H2O <=> IMP + Diphosphate (R00720, EC 3.6.1.66). Catalysed by XTP/dITP diphosphohydrolase: TWT_621.
  XTP => Xanthosine 5'-phosphate. XTP + H2O <=> Xanthosine 5'-phosphate + Diphosphate (R02720, EC 3.6.1.66). Catalysed by XTP/dITP diphosphohydrolase: TWT_621.
  dIDP <=> dITP. ATP + dIDP <=> ADP + dITP (R03530, EC 2.7.4.6). Catalysed by nucleoside-diphosphate kinase: ndkA.
  dITP => 2'-Deoxyinosine 5'-phosphate. dITP + H2O <=> 2'-Deoxyinosine 5'-phosphate + Diphosphate (R03531, EC 3.6.1.66). Catalysed by XTP/dITP diphosphohydrolase: TWT_621.
  Adenylyl sulfate => P1,P4-Bis(5'-adenosyl)tetraphosphate. Adenylyl sulfate + ATP <=> Sulfate + P1,P4-Bis(5'-adenosyl)tetraphosphate (R01618, EC 2.7.7.53). Catalysed by ATP adenylyltransferase: TWT_263.

[Modules complete in this genome]
  Adenine ribonucleotide biosynthesis, IMP => ADP,ATP (M00049)
  Guanine ribonucleotide biosynthesis, IMP => GDP,GTP (M00050)
  Deoxyribonucleotide biosynthesis, ADP/GDP/CDP/UDP => dATP/dGTP/dCTP/dUTP (M00053)
  PRPP biosynthesis, ribose-5P => PRPP (M00005)
